Organism: Pisum sativum
Source: MapMan bin assignment (PLAZA 5.0)

Genes assigned to this bin (3):
- Psat3g099080
- Psat4g075000
- Psat4g224400

MapMan bin: Vesicle trafficking > post-Golgi trafficking > vesicle tethering > RAB-GTPase activities > D-class RAB GTPase
Identifier: 22.3.4.1.4
Parent bin: Vesicle trafficking > post-Golgi trafficking > vesicle tethering > RAB-GTPase activities
